Aromatic amino acid biosynthesis in Tepidiforma bonchosmolovskayae 3753O

Genome GCF_008838325.1 (Chloroflexota); 18 of 23 orthologous groups present.

- AroGA, 3-deoxy-D-arabino-heptulosonate 7-phosphate (DAHP) synthase (COG2876; EC 2.5.1.54): Tbon_RS02775 (WP_158066192.1, 347 aa), Tbon_RS11190 (WP_192497939.1, 357 aa)
  D-erythrose 4-phosphate + phosphoenolpyruvate + H2O = 7-phospho-2-dehydro-3-deoxy-D-arabino-heptonate + phosphate
- AroB, 3-dehydroquinate synthetase (COG0337; EC 4.2.3.4): Tbon_RS10960 (WP_158067744.1, 557 aa)
  7-phospho-2-dehydro-3-deoxy-D-arabino-heptonate = 3-dehydroquinate + phosphate
- AroQ, 3-dehydroquinate dehydratase (COG0757; EC 4.2.1.10): Tbon_RS10895 (WP_158067731.1, 146 aa)
  3-dehydroquinate = 3-dehydroshikimate + H2O
- AroE, Shikimate 5-dehydrogenase (COG0169; EC 1.1.1.25): Tbon_RS10945 (WP_158067741.1, 280 aa)
  shikimate + NADP(+) = 3-dehydroshikimate + NADPH + H(+)
- AroK, Shikimate kinase (COG0703; EC 2.7.1.71): Tbon_RS10960 (WP_158067744.1, 557 aa)
  shikimate + ATP = 3-phosphoshikimate + ADP + H(+)
- AroA, 5-enolpyruvylshikimate-3-phosphate synthase (COG0128; EC 2.5.1.19): Tbon_RS00715 (WP_158065836.1, 432 aa)
  3-phosphoshikimate + phosphoenolpyruvate = 5-O-(1-carboxyvinyl)-3-phosphoshikimate + phosphate
- AroC, Chorismate synthase (COG0082; EC 4.2.3.5): Tbon_RS10955 (WP_158067743.1, 391 aa)
  5-O-(1-carboxyvinyl)-3-phosphoshikimate = chorismate + phosphate
- AroH, Chorismate mutase AroH (COG4401; EC 5.4.99.5): Tbon_RS02780 (WP_158066193.1, 123 aa)
  chorismate = prephenate
- PheA2, Prephenate dehydratase (COG0077; EC 4.2.1.51): Tbon_RS00025 (WP_158065710.1, 273 aa)
  prephenate + H(+) = 3-phenylpyruvate + CO2 + H2O
- TyrA, Prephenate dehydrogenase (COG0287; EC 1.3.1.12): Tbon_RS00710 (WP_158065835.1, 345 aa)
  prephenate + NAD(+) = 3-(4-hydroxyphenyl)pyruvate + CO2 + NADH
- TrpE, Anthranilate/para-aminobenzoate synthases component I (COG0147): Tbon_RS02845 (WP_158066204.1, 495 aa)
- PabA, Anthranilate/para-aminobenzoate synthase component II (glutamine amidotransferase) (COG0512): Tbon_RS02820 (WP_158066199.1, 195 aa)
- TrpD, Anthranilate phosphoribosyltransferase glycosyltransferase domain (COG0547; EC 2.4.2.18): Tbon_RS02815 (WP_158066198.1, 339 aa)
  N-(5-phospho-beta-D-ribosyl)anthranilate + diphosphate = 5-phospho-alpha-D-ribose 1-diphosphate + anthranilate
- TrpF, Phosphoribosylanthranilate isomerase (COG0135; EC 5.3.1.24): Tbon_RS05770 (WP_158066742.1, 226 aa), Tbon_RS14065 (WP_225734689.1, 247 aa)
  N-(5-phospho-beta-D-ribosyl)anthranilate = 1-(2-carboxyphenylamino)-1-deoxy-D-ribulose 5-phosphate
- TrpC, Indole-3-glycerol phosphate synthase (COG0134; EC 4.1.1.48): Tbon_RS02810 (WP_158066197.1, 277 aa)
  1-(2-carboxyphenylamino)-1-deoxy-D-ribulose 5-phosphate + H(+) = (1S,2R)-1-C-(indol-3-yl)glycerol 3-phosphate + CO2 + H2O
- TrpA, Tryptophan synthase alpha chain (COG0159; EC 4.2.1.20): Tbon_RS02785 (WP_158066194.1, 263 aa)
  (1S,2R)-1-C-(indol-3-yl)glycerol 3-phosphate + L-serine = D-glyceraldehyde 3-phosphate + L-tryptophan + H2O
- TrpB, Tryptophan synthase beta chain (COG0133; EC 4.2.1.20): Tbon_RS02800 (WP_225734688.1, 398 aa)
  (1S,2R)-1-C-(indol-3-yl)glycerol 3-phosphate + L-serine = D-glyceraldehyde 3-phosphate + L-tryptophan + H2O
- TrpB2, Predicted alternative tryptophan synthase beta-subunit (paralog of TrpB) (COG1350; EC 4.2.1.20): Tbon_RS02865 (WP_158066208.1, 451 aa)
  (1S,2R)-1-C-(indol-3-yl)glycerol 3-phosphate + L-serine = D-glyceraldehyde 3-phosphate + L-tryptophan + H2O
Not found in this genome: AroG1 (COG0722), AroG2 (COG3200), AroD (COG0710), AroK2 (COG1685), PheA (COG1605)
